Organism: Algorimicrobium echini. Proteins placed by automatic annotation (unreviewed entries).

Sub-pathway: 3-deoxy-D-manno-octulosonate from D-ribulose 5-phosphate
Step 2 of 3: 3-deoxy-8-phosphooctulonate synthase (EC 2.5.1.55). Genes: SAMN04487989_10716 (A0A1I5D7F0)
  D-arabinose 5-phosphate + phosphoenolpyruvate + H2O = 3-deoxy-alpha-D-manno-2-octulosonate-8-phosphate + phosphate [RHEA:14053]

Pathway: 3-deoxy-D-manno-octulosonate biosynthesis (carbohydrate biosynthesis) in Algorimicrobium echini.
